Alanine, aspartate and glutamate metabolism - Xanthomonas cucurbitae
KEGG pathway xcz00250
Organism: Xanthomonas cucurbitae (Prokaryotes > Bacteria > other Gammaproteobacteria > Xanthomonas)
The steps and any description are KEGG's general ones. This genome's genes are matched to them by orthology.
Class: Metabolism > Amino acid metabolism

Reactions
  Succinate semialdehyde => Succinate. Succinate semialdehyde + NAD+ + H2O <=> Succinate + NADH + H+ (R00713, EC 1.2.1.16). Catalysed by succinate-semialdehyde dehydrogenase / glutarate-semialdehyde dehydrogenase: EBN15_14925.
  Succinate semialdehyde => Succinate. Succinate semialdehyde + NADP+ + H2O <=> Succinate + NADPH + H+ (R00714, EC 1.2.1.16, 1.2.1.79). Catalysed by succinate-semialdehyde dehydrogenase / glutarate-semialdehyde dehydrogenase: EBN15_14925.
  L-Glutamate <=> Ammonia + 2-Oxoglutarate. L-Glutamate + NAD+ + H2O <=> 2-Oxoglutarate + Ammonia + NADH + H+ (R00243, EC 1.4.1.2). Catalysed by glutamate dehydrogenase: EBN15_09845.
  L-Glutamate <=> Ammonia + 2-Oxoglutarate. L-Glutamate + NADP+ + H2O <=> 2-Oxoglutarate + Ammonia + NADPH + H+ (R00248, EC 1.4.1.13). Catalysed by glutamate synthase (NADPH) large chain: EBN15_00160; glutamate synthase (NADPH) small chain: EBN15_00155.
  L-Glutamine + 2-Oxoglutarate => L-Glutamate. 2 L-Glutamate + NADP+ <=> L-Glutamine + 2-Oxoglutarate + NADPH + H+ (R00114, EC 1.4.1.13). Catalysed by glutamate synthase (NADPH) large chain: EBN15_00160; glutamate synthase (NADPH) small chain: EBN15_00155.
  L-Glutamate => L-Glutamine. ATP + L-Glutamate + Ammonia <=> ADP + Orthophosphate + L-Glutamine (R00253, EC 6.3.1.2). Catalysed by glutamine synthetase: glnA (EBN15_19240).
  L-Glutamine => Ammonia + L-Glutamate. L-Glutamine + H2O <=> L-Glutamate + Ammonia (R00256, EC 6.3.5.5). Catalysed by carbamoyl-phosphate synthase large subunit: EBN15_07965; carbamoyl-phosphate synthase small subunit: EBN15_07950.
  L-Glutamine => Carbamoyl phosphate. 2 ATP + L-Glutamine + HCO3- + H2O <=> 2 ADP + Orthophosphate + L-Glutamate + Carbamoyl phosphate (R00575, EC 6.3.5.5). Catalysed by carbamoyl-phosphate synthase large subunit: EBN15_07965; carbamoyl-phosphate synthase small subunit: EBN15_07950.
  2-Oxoglutaramate => 2-Oxoglutarate. 2-Oxoglutaramate + H2O <=> 2-Oxoglutarate + Ammonia (R00269, EC 3.5.1.3). Catalysed by omega-amidase: EBN15_10705.
  L-Glutamine => D-Glucosamine 6-phosphate. L-Glutamine + D-Fructose 6-phosphate <=> L-Glutamate + D-Glucosamine 6-phosphate (R00768, EC 2.6.1.16). Catalysed by glutamine---fructose-6-phosphate transaminase (isomerizing): EBN15_15855, glmS (EBN15_17235).
  L-Glutamine => 5-Phosphoribosylamine. 5-Phosphoribosylamine + Diphosphate + L-Glutamate <=> L-Glutamine + 5-Phospho-alpha-D-ribose 1-diphosphate + H2O (R01072, EC 2.4.2.14). Catalysed by amidophosphoribosyltransferase: EBN15_04065.
  (S)-1-Pyrroline-5-carboxylate <=> L-Glutamate. (S)-1-Pyrroline-5-carboxylate + NAD+ + 2 H2O <=> L-Glutamate + NADH + H+ (R00707, EC 1.2.1.88). Catalysed by RHH-type transcriptional regulator, proline utilization regulon repressor / proline dehydrogenase / delta 1-pyrroline-5-carboxylate dehydrogenase: putA (EBN15_18240).
  (S)-1-Pyrroline-5-carboxylate <=> L-Glutamate. (S)-1-Pyrroline-5-carboxylate + NADP+ + 2 H2O <=> L-Glutamate + NADPH + H+ (R00708, EC 1.2.1.88). Catalysed by RHH-type transcriptional regulator, proline utilization regulon repressor / proline dehydrogenase / delta 1-pyrroline-5-carboxylate dehydrogenase: putA.
  L-Alanine <=> Pyruvate. L-Alanine + 2-Oxoglutarate <=> Pyruvate + L-Glutamate (R00258, EC 2.6.1.2). Catalysed by alanine-synthesizing transaminase: EBN15_15665.
  2-Oxosuccinamate => Oxaloacetate. 2-Oxosuccinamate + H2O <=> Oxaloacetate + Ammonia (R00348, EC 3.5.1.3). Catalysed by omega-amidase: EBN15_10705.
  L-Aspartate => L-Alanine. L-Aspartate <=> L-Alanine + CO2 (R00397, EC 4.1.1.12). Catalysed by aspartate 4-decarboxylase: EBN15_14105.
  L-Asparagine => L-Aspartate. L-Asparagine + H2O <=> L-Aspartate + Ammonia (R00485, EC 3.5.1.1). Catalysed by L-asparaginase: EBN15_03590; L-asparaginase / beta-aspartyl-peptidase: EBN15_19005.
  L-Aspartate <=> L-Asparagine. ATP + L-Aspartate + L-Glutamine + H2O <=> AMP + Diphosphate + L-Asparagine + L-Glutamate (R00578, EC 6.3.5.4). Catalysed by asparagine synthase (glutamine-hydrolysing): EBN15_06030, asnB (EBN15_06225).
  L-Aspartate => N6-(1,2-Dicarboxyethyl)-AMP. GTP + IMP + L-Aspartate <=> GDP + Orthophosphate + N6-(1,2-Dicarboxyethyl)-AMP (R01135, EC 6.3.4.4). Catalysed by adenylosuccinate synthase: EBN15_04640.
  N6-(1,2-Dicarboxyethyl)-AMP => Fumarate. N6-(1,2-Dicarboxyethyl)-AMP <=> Fumarate + AMP (R01083, EC 4.3.2.2). Catalysed by adenylosuccinate lyase: EBN15_06490.
  L-Aspartate => N-Carbamoyl-L-aspartate. Carbamoyl phosphate + L-Aspartate <=> Orthophosphate + N-Carbamoyl-L-aspartate (R01397, EC 2.1.3.2). Catalysed by aspartate carbamoyltransferase catalytic subunit: EBN15_12555.
  L-Aspartate => N-(L-Arginino)succinate. ATP + L-Citrulline + L-Aspartate <=> AMP + Diphosphate + N-(L-Arginino)succinate (R01954, EC 6.3.4.5). Catalysed by argininosuccinate synthase: EBN15_10555.
  N-(L-Arginino)succinate => Fumarate. N-(L-Arginino)succinate <=> Fumarate + L-Arginine (R01086, EC 4.3.2.1). Catalysed by argininosuccinate lyase: EBN15_10580.

Compounds on the reference map, across all species
Ammonia; Pyruvate; L-Glutamate; 2-Oxoglutarate; Oxaloacetate; L-Alanine; Succinate; L-Aspartate; L-Glutamine; Fumarate; L-Asparagine; Citrate; Carbamoyl phosphate; Succinate semialdehyde; 4-Aminobutanoate; D-Glucosamine 6-phosphate; D-Aspartate; N-Carbamoyl-L-aspartate; 2-Oxoglutaramate; N-Acetyl-L-aspartate; 2-Oxosuccinamate; 5-Phosphoribosylamine; N-(L-Arginino)succinate; N6-(1,2-Dicarboxyethyl)-AMP; (S)-1-Pyrroline-5-carboxylate; N-Acetylaspartylglutamate; beta-Citryl-L-glutamate; N-Acetylaspartylglutamylglutamate

Related pathways
  Glycolysis / Gluconeogenesis; Citrate cycle (TCA cycle); Arginine biosynthesis; Purine metabolism; Pyrimidine metabolism; Glycine, serine and threonine metabolism; Monobactam biosynthesis; Lysine biosynthesis; Arginine and proline metabolism; Histidine metabolism; beta-Alanine metabolism; Cyanoamino acid metabolism; D-Amino acid metabolism; Glutathione metabolism; Amino sugar and nucleotide sugar metabolism; Pyruvate metabolism; Glyoxylate and dicarboxylate metabolism; Butanoate metabolism; C5-Branched dibasic acid metabolism; Nicotinate and nicotinamide metabolism; Pantothenate and CoA biosynthesis; Porphyrin metabolism; Nitrogen metabolism
